Pentose phosphate pathway in Oribacterium sinus F0268

Class: Carbohydrate degradation. Proteins placed by automatic annotation (unreviewed entries).

Sub-pathway: D-glyceraldehyde 3-phosphate and beta-D-fructose 6-phosphate from D-ribose 5-phosphate and D-xylulose 5-phosphate (non-oxidative stage)
Step 2 of 3: transaldolase (EC 2.2.1.2). Genes: fsa (HMPREF6123_0967, C2KWU8)
  D-sedoheptulose 7-phosphate + D-glyceraldehyde 3-phosphate = D-erythrose 4-phosphate + beta-D-fructose 6-phosphate [RHEA:17053]
